Fatty acid biosynthesis in Sphingobium psychrophilum

Class: Lipid metabolism. Proteins placed by automatic annotation (unreviewed entries).

Member: enoyl-[acyl-carrier-protein] reductase (NADH) (EC 1.3.1.9). Genes: fabI (HHL08_08955, A0A7X9WUR0), fabI (HHL08_06605, A0A7X9ZSR8)
  a 2,3-saturated acyl-[ACP] + NAD(+) = a (2E)-enoyl-[ACP] + NADH + H(+) [RHEA:10240]
Member: beta-ketoacyl-[acyl-carrier-protein] synthase III (EC 2.3.1.180). Genes: fabH (HHL08_10500, A0A7X9WVB4)
  malonyl-[ACP] + acetyl-CoA + H(+) = 3-oxobutanoyl-[ACP] + CO2 + CoA [RHEA:12080]
Member: 3-oxoacyl-[acyl-carrier-protein] reductase (EC 1.1.1.100). Genes: fabG (HHL08_03285, A0A7X9WTD4)
  a (3R)-hydroxyacyl-[ACP] + NADP(+) = a 3-oxoacyl-[ACP] + NADPH + H(+) [RHEA:17397]
Member: beta-ketoacyl-[acyl-carrier-protein] synthase I (EC 2.3.1.41); beta-ketoacyl-[acyl-carrier-protein] synthase II (EC 2.3.1.179). Genes: fabF (HHL08_03300, A0A7X9WSN1)
  a fatty acyl-[ACP] + malonyl-[ACP] + H(+) = a 3-oxoacyl-[ACP] + holo-[ACP] + CO2 [RHEA:22836]
  (9Z)-hexadecenoyl-[ACP] + malonyl-[ACP] + H(+) = 3-oxo-(11Z)-octadecenoyl-[ACP] + holo-[ACP] + CO2 [RHEA:55040]
Other members. Genes: acpP (HHL08_03295, A0A7X9WSM9), HHL08_18020 (A0A7X9WY10), accB (HHL08_18165, A0A7X9WY26), accB (HHL08_01640, A0A7X9ZS68)
